L-cysteine biosynthesis in Bauldia litoralis

Class: Amino-acid biosynthesis. Proteins placed by automatic annotation (unreviewed entries).

Sub-pathway: L-cysteine from L-serine
Step 1 of 2: serine O-acetyltransferase (EC 2.3.1.30). Genes: SAMN02982931_03424 (A0A1G6DIZ1)
  L-serine + acetyl-CoA = O-acetyl-L-serine + CoA [RHEA:24560]
